Creatine biosynthesis in Poecilia mexicana

Class: Amine and polyamine biosynthesis. Proteins placed by automatic annotation (unreviewed entries).

Sub-pathway: creatine from L-arginine and glycine
Step 1 of 2: glycine amidinotransferase (EC 2.1.4.1). Genes: ENSPMEG00000007780.1 (A0A3B3YCI0)
  L-arginine + glycine = guanidinoacetate + L-ornithine [RHEA:13201]
Step 2 of 2: guanidinoacetate N-methyltransferase (EC 2.1.1.2). Genes: ENSPMEG00000014471.1 (A0A3B3XBD7)
  guanidinoacetate + S-adenosyl-L-methionine = creatine + S-adenosyl-L-homocysteine + H(+) [RHEA:10656]
